Pathway: Flagellar assembly - Halomonas qaidamensis
KEGG pathway hqd02040
Organism: Halomonas qaidamensis (Prokaryotes > Bacteria > other Gammaproteobacteria > Halomonas)
Projected from a reference pathway through KEGG orthologs, so not all of it need apply to this organism.
Class: Cellular Processes > Cell motility

## Genes
  fliE (K1Y77_00510): flagellar hook-basal body complex protein FliE [K02408]
  fliF (K1Y77_00505): flagellar M-ring protein FliF [K02409]
  fliG (K1Y77_00500): flagellar motor switch protein FliG [K02410]
  K1Y77_00495: flagellar assembly protein FliH [K02411]
  fliI (K1Y77_00490): flagellar protein export ATPase FliI [K02412; EC 7.4.2.8]
  fliJ (K1Y77_00485): flagellar export protein FliJ [K02413]
  K1Y77_00480: flagellar hook-length control protein FliK [K02414]
  fliL (K1Y77_00475): flagellar basal body-associated protein FliL [K02415]
  fliM (K1Y77_00470): flagellar motor switch protein FliM [K02416]
  fliN (K1Y77_00465): flagellar motor switch protein FliN [K02417]
  fliO (K1Y77_00460): flagellar biosynthetic protein FliO [K02418]
  fliP (K1Y77_00455): flagellar type III secretion system pore protein FliP [K02419]
  fliQ (K1Y77_00450): flagellar biosynthesis protein FliQ [K02420]
  fliR (K1Y77_00445): flagellar biosynthetic protein FliR [K02421]
  K1Y77_00630: flagellar protein FlhE [K03516]
  flhA (K1Y77_00615): flagellar biosynthesis protein FlhA [K02400]
  flhB (K1Y77_00610): flagellar type III secretion system protein FlhB [K02401]
  flgA (K1Y77_00385): flagellar basal body P-ring formation protein FlgA [K02386]
  flgB (K1Y77_00390): flagellar basal body rod protein FlgB [K02387]
  flgC (K1Y77_00395): flagellar basal body rod protein FlgC [K02388]
  K1Y77_00400: flagellar hook assembly protein FlgD [K02389]
  K1Y77_00405: flagellar hook protein FlgE [K02390]
  K1Y77_00410: flagellar basal body rod protein FlgF [K02391]
  flgG (K1Y77_00415): flagellar basal-body rod protein FlgG [K02392]
  K1Y77_00420: flagellar basal body L-ring protein FlgH [K02393]
  K1Y77_00425: flagellar basal body P-ring protein FlgI [K02394]
  flgJ (K1Y77_00430): flagellar assembly peptidoglycan hydrolase FlgJ [K02395]
  flgK (K1Y77_00435): flagellar hook-associated protein FlgK [K02396]
  flgL (K1Y77_00440): flagellar hook-associated protein FlgL [K02397]
  K1Y77_15300: flagellin FliC [K02406]
  K1Y77_15610: hypothetical protein [K02406]
  K1Y77_15620: flagellin FliC [K02406]
  fliD (K1Y77_15625): flagellar filament capping protein FliD [K02407]
  fliD (K1Y77_15630): flagellar filament capping protein FliD [K02407]
  fliS (K1Y77_00525): flagellar export chaperone FliS [K02422]
  fliT (K1Y77_00530): flagellar protein FliT [K02423]
  motA (K1Y77_00555): flagellar motor stator protein MotA [K02556]
  K1Y77_00640: MotA/TolQ/ExbB proton channel family protein [K02556]
  K1Y77_04650: MotA/TolQ/ExbB proton channel family protein [K02556]
  motB (K1Y77_00560): flagellar motor protein MotB [K02557]
  K1Y77_00645: OmpA family protein [K02557]
  K1Y77_04655: OmpA family protein [K02557]
  K1Y77_11565: OmpA family protein [K02557]
  flgM (K1Y77_00380): flagellar biosynthesis anti-sigma factor FlgM [K02398]
  flgN (K1Y77_00375): flagellar export chaperone FlgN [K02399]
  rpoD (K1Y77_12860): RNA polymerase sigma factor RpoD [K03086]
  flhD (K1Y77_00545): flagellar transcriptional regulator FlhD [K02403]
  flhC (K1Y77_00550): flagellar transcriptional regulator FlhC [K02402]
  K1Y77_10235: RNA polymerase factor sigma-54 [K03092]
  K1Y77_00635: RNA polymerase sigma factor FliA [K02405]
